# Nitrogen metabolism - Pseudomonas hormoni
KEGG pathway phom00910
Organism: Pseudomonas hormoni (Prokaryotes > Bacteria > other Gammaproteobacteria > Pseudomonas)
The steps and any description are KEGG's general ones. This genome's genes are matched to them by orthology.
Only part of this genome's gene assignments is listed here.
Class: Metabolism > Energy metabolism

## Reactions
Nitrite => Ammonia. Ammonia + 3 NAD+ + 2 H2O <=> Nitrite + 3 NADH + 3 H+ (R00787, EC 1.7.1.15). Catalysed by nitrite reductase (NADH) large subunit: nirB (KJF94_10040); nitrite reductase (NADH) small subunit: nirD (KJF94_10045).
Carbamoyl phosphate => Carbamate. ATP + Carbamate <=> ADP + Carbamoyl phosphate (R01395, EC 2.7.2.2). Catalysed by carbamate kinase: arcC (KJF94_20080).
Ammonia => L-Glutamine. ATP + L-Glutamate + Ammonia <=> ADP + Orthophosphate + L-Glutamine (R00253, EC 6.3.1.2). Catalysed by glutamine synthetase: KJF94_03880, KJF94_11610, KJF94_13685, KJF94_13985, KJF94_15220, KJF94_19380, KJF94_25125, KJF94_25135, glnA (KJF94_28260).
L-Glutamate <=> Ammonia. L-Glutamate + NAD+ + H2O <=> 2-Oxoglutarate + Ammonia + NADH + H+ (R00243, EC 1.4.1.2). Catalysed by glutamate dehydrogenase: KJF94_10370.
L-Glutamate <=> Ammonia. L-Glutamate + NADP+ + H2O <=> 2-Oxoglutarate + Ammonia + NADPH + H+ (R00248, EC 1.4.1.13). Catalysed by glutamate synthase (NADPH) large chain: gltB (KJF94_28600).
L-Glutamine => L-Glutamate. 2 L-Glutamate + NADP+ <=> L-Glutamine + 2-Oxoglutarate + NADPH + H+ (R00114, EC 1.4.1.13). Catalysed by glutamate synthase (NADPH) large chain: gltB.
HCO3- + Cyanate => Carbamate. Cyanate + H+ + HCO3- <=> CO2 + Carbamate (R03546, EC 4.2.1.104). Catalysed by cyanate lyase: cynS (KJF94_13050).
Formamide => Ammonia + Formate. Formamide + H2O <=> Formate + Ammonia (R00524, EC 3.5.1.49). Catalysed by formamidase: KJF94_07980.
Nitrile => Ammonia. Nitrile + 2 H2O <=> Carboxylate + Ammonia (R00540, EC 3.5.5.1). Catalysed by nitrilase: KJF94_13100.
